Pentose and glucuronate interconversion in Zobellia galactanivorans

Class: Carbohydrate metabolism. Proteins placed by automatic annotation (unreviewed entries).

Member: glucuronate isomerase (EC 5.3.1.12). Genes: uxaC (zobellia_1577, G0LAX1)
  D-glucuronate = D-fructuronate [RHEA:13049]
  aldehydo-D-galacturonate = keto-D-tagaturonate [RHEA:27702]
Member: mannonate dehydratase (EC 4.2.1.8). Genes: uxuA (zobellia_3125, G0KZY8), uxuA (zobellia_4701, G0L4Q3)
  D-mannonate = 2-dehydro-3-deoxy-D-gluconate + H2O [RHEA:20097]
